# Photosynthesis > photophosphorylation > photosystem II > assembly > stabilizing factor (Psb33)

Organism: Cucumis sativus L.
Source: MapMan bin assignment (PLAZA 5.0)

Genes assigned to this bin (1):
- CsaV3_5G040160

Identifier: 1.1.1.3.13
Parent bin: Photosynthesis > photophosphorylation > photosystem II > assembly
